MapMan bin: Nucleotide metabolism > purines > GMP biosynthesis > GMP synthetase (GMPS)
Species: Zoysia japonica ssp. nagirizaki
Database: MapMan bin assignment (PLAZA 5.0)
Identifier: 6.1.2.3
Parent bin: Nucleotide metabolism > purines > GMP biosynthesis

Genes assigned to this bin (3):
- Zjn_sc00095.1.g00500.1.sm.mkhc
- Zjn_sc00105.1.g01300.1.am.mkhc
- Zjn_sc03365.1.g00010.1.cf.mkhc
